A KEGG organism pathway
Organism: Arthrobacter gengyunqii (Prokaryotes > Bacteria > Actinomycetota > Arthrobacter)
Genes are placed on KEGG's reference pathway by orthology. The organism may not use every step.

Reaction sequence 1 (genes listed for only part of it):
Step 1: L-Leucine <=> 4-Methyl-2-oxopentanoate. L-Leucine + 2-Oxoglutarate <=> 4-Methyl-2-oxopentanoate + L-Glutamate (R01090, EC 2.6.1.42). Catalysed by branched-chain amino acid aminotransferase: MUG94_11540.
Step 2: 4-Methyl-2-oxopentanoate + Enzyme N6-(lipoyl)lysine => [Dihydrolipoyllysine-residue (2-methylpropanoyl)transferase] S-(3-methylbutanoyl)dihydrolipoyllysine. 4-Methyl-2-oxopentanoate + Thiamin diphosphate <=> 3-Methyl-1-hydroxybutyl-ThPP + CO2 (R07601, EC 1.2.4.4). Catalysed by 2-oxoisovalerate dehydrogenase E1 component subunit alpha: pdhA (MUG94_05555), pdhA (MUG94_14545), pdhA (MUG94_16525); 2-oxoisovalerate dehydrogenase E1 component subunit beta: MUG94_05560, MUG94_14540, MUG94_16520. Then: 3-Methyl-1-hydroxybutyl-ThPP + Enzyme N6-(lipoyl)lysine <=> [Dihydrolipoyllysine-residue (2-methylpropanoyl)transferase] S-(3-methylbutanoyl)dihydrolipoyllysine + Thiamin diphosphate (R07602, EC 1.2.4.4). Catalysed by 2-oxoisovalerate dehydrogenase E1 component subunit alpha: pdhA; 2-oxoisovalerate dehydrogenase E1 component subunit beta: MUG94_05560, MUG94_14540, MUG94_16520.
Step 3: [Dihydrolipoyllysine-residue (2-methylpropanoyl)transferase] S-(3-methylbutanoyl)dihydrolipoyllysine => 3-Methylbutanoyl-CoA + Enzyme N6-(dihydrolipoyl)lysine. 3-Methylbutanoyl-CoA + Enzyme N6-(dihydrolipoyl)lysine <=> CoA + [Dihydrolipoyllysine-residue (2-methylpropanoyl)transferase] S-(3-methylbutanoyl)dihydrolipoyllysine (R04097, EC 2.3.1.168). Catalysed by 2-oxoisovalerate dehydrogenase E2 component (dihydrolipoyl transacylase): MUG94_05565, MUG94_14535, MUG94_16515.
Step 4: Enzyme N6-(dihydrolipoyl)lysine => Enzyme N6-(lipoyl)lysine. Enzyme N6-(dihydrolipoyl)lysine + NAD+ <=> Enzyme N6-(lipoyl)lysine + NADH + H+ (R07618, EC 1.8.1.4). Catalysed by dihydrolipoyl dehydrogenase: lpdA (MUG94_06710), lpdA (MUG94_09365).
Step 5: From the product of step 3: 3-Methylbutanoyl-CoA => 3-Methylcrotonyl-CoA. 3-Methylbutanoyl-CoA + FAD <=> 3-Methylcrotonyl-CoA + FADH2 (R04095, EC 1.3.8.7). Catalysed by acyl-CoA dehydrogenase: MUG94_15500.
Step 6: 3-Methylcrotonyl-CoA => 3-Methylglutaconyl-CoA. ATP + 3-Methylcrotonyl-CoA + HCO3- <=> ADP + Orthophosphate + 3-Methylglutaconyl-CoA (R04138, EC 6.4.1.4). Catalysed by 3-methylcrotonyl-CoA carboxylase alpha subunit: MUG94_05585; 3-methylcrotonyl-CoA carboxylase beta subunit: MUG94_05580.
Step 7: 3-Methylglutaconyl-CoA <=> (S)-3-Hydroxy-3-methylglutaryl-CoA. Reaction R02085. No gene is listed for this step.
Step 8: (S)-3-Hydroxy-3-methylglutaryl-CoA => Acetoacetate. Reaction R01360. No gene is listed for this step.

Further reactions:
* Propanoyl-CoA => (S)-Methylmalonyl-CoA. ATP + Propanoyl-CoA + HCO3- <=> ADP + Orthophosphate + (S)-Methylmalonyl-CoA (R01859, EC 6.4.1.3). Catalysed by acetyl-CoA/propionyl-CoA/long-chain acyl-CoA carboxylase, biotin carboxylase, biotin carboxyl carrier protein: MUG94_03050, MUG94_05095; propionyl-CoA/long-chain acyl-CoA carboxylase carboxyl transferase subunit: MUG94_05125.
* 3-Methyl-2-oxobutanoic acid + Thiamin diphosphate => 2-Methyl-1-hydroxypropyl-ThPP. 3-Methyl-2-oxobutanoic acid + Thiamin diphosphate <=> 2-Methyl-1-hydroxypropyl-ThPP + CO2 (R07599, EC 1.2.4.4). Catalysed by 2-oxoisovalerate dehydrogenase E1 component subunit alpha: pdhA; 2-oxoisovalerate dehydrogenase E1 component subunit beta: MUG94_05560, MUG94_14540, MUG94_16520.
* 2-Methyl-1-hydroxypropyl-ThPP + Enzyme N6-(lipoyl)lysine <=> [Dihydrolipoyllysine-residue (2-methylpropanoyl)transferase] S-(2-methylpropanoyl)dihydrolipoyllysine + Thiamin diphosphate (R07600, EC 1.2.4.4). Catalysed by 2-oxoisovalerate dehydrogenase E1 component subunit alpha: pdhA; 2-oxoisovalerate dehydrogenase E1 component subunit beta: MUG94_05560, MUG94_14540, MUG94_16520.
* (S)-3-Methyl-2-oxopentanoic acid + Thiamin diphosphate => 2-Methyl-1-hydroxybutyl-ThPP. (S)-3-Methyl-2-oxopentanoic acid + Thiamin diphosphate <=> 2-Methyl-1-hydroxybutyl-ThPP + CO2 (R07603, EC 1.2.4.4). Catalysed by 2-oxoisovalerate dehydrogenase E1 component subunit alpha: pdhA; 2-oxoisovalerate dehydrogenase E1 component subunit beta: MUG94_05560, MUG94_14540, MUG94_16520.
* Enzyme N6-(lipoyl)lysine + 2-Methyl-1-hydroxybutyl-ThPP => [Dihydrolipoyllysine-residue (2-methylpropanoyl)transferase] S-(2-methylbutanoyl)dihydrolipoyllysine + Thiamin diphosphate. 2-Methyl-1-hydroxybutyl-ThPP + Enzyme N6-(lipoyl)lysine <=> [Dihydrolipoyllysine-residue (2-methylpropanoyl)transferase] S-(2-methylbutanoyl)dihydrolipoyllysine + Thiamin diphosphate (R07604, EC 1.2.4.4). Catalysed by 2-oxoisovalerate dehydrogenase E1 component subunit alpha: pdhA; 2-oxoisovalerate dehydrogenase E1 component subunit beta: MUG94_05560, MUG94_14540, MUG94_16520.
* [Dihydrolipoyllysine-residue (2-methylpropanoyl)transferase] S-(2-methylbutanoyl)dihydrolipoyllysine => (S)-2-Methylbutanoyl-CoA + Enzyme N6-(dihydrolipoyl)lysine. (S)-2-Methylbutanoyl-CoA + Enzyme N6-(dihydrolipoyl)lysine <=> CoA + [Dihydrolipoyllysine-residue (2-methylpropanoyl)transferase] S-(2-methylbutanoyl)dihydrolipoyllysine (R03174, EC 2.3.1.168). Catalysed by 2-oxoisovalerate dehydrogenase E2 component (dihydrolipoyl transacylase): MUG94_05565, MUG94_14535, MUG94_16515.
* (S)-2-Methylbutanoyl-CoA => 2-Methylbut-2-enoyl-CoA. (S)-2-Methylbutanoyl-CoA + Acceptor <=> 2-Methylbut-2-enoyl-CoA + Reduced acceptor (R03172, EC 1.3.8.5, 1.3.8.7). Catalysed by acyl-CoA dehydrogenase: MUG94_15500; short-chain 2-methylacyl-CoA dehydrogenase: MUG94_05590.
* 2-Methylbut-2-enoyl-CoA => (2S,3S)-3-Hydroxy-2-methylbutanoyl-CoA. (2S,3S)-3-Hydroxy-2-methylbutanoyl-CoA <=> 2-Methylbut-2-enoyl-CoA + H2O (R04204, EC 4.2.1.17). Catalysed by enoyl-CoA hydratase: MUG94_09435.
* 2-Methylacetoacetyl-CoA => Propanoyl-CoA + Acetyl-CoA. Propanoyl-CoA + Acetyl-CoA <=> CoA + 2-Methylacetoacetyl-CoA (R00927, EC 2.3.1.16). Catalysed by acetyl-CoA acyltransferase: MUG94_06985, MUG94_07115.
* Acetyl-CoA <=> Acetoacetyl-CoA. 2 Acetyl-CoA <=> CoA + Acetoacetyl-CoA (R00238, EC 2.3.1.16, 2.3.1.9). Catalysed by acetyl-CoA C-acetyltransferase: MUG94_07115, MUG94_08845, MUG94_13860, MUG94_15555; acetyl-CoA acyltransferase: MUG94_06985, MUG94_07115.
* [Dihydrolipoyllysine-residue (2-methylpropanoyl)transferase] S-(2-methylpropanoyl)dihydrolipoyllysine => 2-Methylpropanoyl-CoA + Enzyme N6-(dihydrolipoyl)lysine. 2-Methylpropanoyl-CoA + Enzyme N6-(dihydrolipoyl)lysine <=> CoA + [Dihydrolipoyllysine-residue (2-methylpropanoyl)transferase] S-(2-methylpropanoyl)dihydrolipoyllysine (R02662, EC 2.3.1.168). Catalysed by 2-oxoisovalerate dehydrogenase E2 component (dihydrolipoyl transacylase): MUG94_05565, MUG94_14535, MUG94_16515.
* 2-Methylpropanoyl-CoA => 2-Methylprop-2-enoyl-CoA. 2-Methylpropanoyl-CoA + Acceptor <=> 2-Methylprop-2-enoyl-CoA + Reduced acceptor (R02661, EC 1.3.8.5, 1.3.8.7). Catalysed by acyl-CoA dehydrogenase: MUG94_15500; short-chain 2-methylacyl-CoA dehydrogenase: MUG94_05590.
* 2-Methylprop-2-enoyl-CoA => (S)-3-Hydroxyisobutyryl-CoA. 2-Methylprop-2-enoyl-CoA + H2O <=> (S)-3-Hydroxyisobutyryl-CoA (R04224, EC 4.2.1.17). Catalysed by enoyl-CoA hydratase: MUG94_09435.
* (S)-3-Hydroxyisobutyrate <=> (S)-Methylmalonate semialdehyde. (S)-3-Hydroxyisobutyrate + NAD+ <=> (S)-Methylmalonate semialdehyde + NADH + H+ (R05066, EC 1.1.1.31). Catalysed by 3-hydroxyisobutyrate dehydrogenase: mmsB (MUG94_02700), mmsB (MUG94_09440).
* (S)-Methylmalonate semialdehyde => Methylmalonate. (S)-Methylmalonate semialdehyde + NAD+ + H2O <=> Methylmalonate + NADH + H+ (R03869, EC 1.2.1.3). Catalysed by aldehyde dehydrogenase (NAD+): MUG94_00340, MUG94_09430, MUG94_11680.
* 3-Methylcrotonyl-CoA <=> 3-Hydroxyisovaleryl-CoA. 3-Hydroxyisovaleryl-CoA <=> 3-Methylcrotonyl-CoA + H2O (R04137, EC 4.2.1.17). Catalysed by enoyl-CoA hydratase: MUG94_09435.
* Acetoacetate <=> Acetoacetyl-CoA. Succinyl-CoA + Acetoacetate <=> Succinate + Acetoacetyl-CoA (R00410, EC 2.8.3.5). Catalysed by 3-oxoacid CoA-transferase subunit A: MUG94_05595; 3-oxoacid CoA-transferase subunit B: MUG94_05600.
* Acetoacetate => Acetoacetyl-CoA. ATP + Acetoacetate + CoA <=> AMP + Diphosphate + Acetoacetyl-CoA (R01357, EC 6.2.1.16). Catalysed by acetoacetyl-CoA synthetase: MUG94_15565.
* L-Valine <=> 3-Methyl-2-oxobutanoic acid. L-Valine + 2-Oxoglutarate <=> 3-Methyl-2-oxobutanoic acid + L-Glutamate (R01214, EC 2.6.1.42). Catalysed by branched-chain amino acid aminotransferase: MUG94_11540.
* 2-Methyl-3-oxopropanoate => Propanoyl-CoA. 2-Methyl-3-oxopropanoate + CoA + NAD+ <=> Propanoyl-CoA + CO2 + NADH + H+ (R00922, EC 1.2.1.27). Catalysed by malonate-semialdehyde dehydrogenase (acetylating) / methylmalonate-semialdehyde dehydrogenase: MUG94_03885.
* L-Isoleucine <=> (S)-3-Methyl-2-oxopentanoic acid. L-Isoleucine + 2-Oxoglutarate <=> (S)-3-Methyl-2-oxopentanoic acid + L-Glutamate (R02199, EC 2.6.1.42). Catalysed by branched-chain amino acid aminotransferase: MUG94_11540.
* L-3-Aminoisobutanoate <=> (S)-Methylmalonate semialdehyde. L-3-Aminoisobutanoate + 2-Oxoglutarate <=> (S)-Methylmalonate semialdehyde + L-Glutamate (R04188, EC 2.6.1.22). Catalysed by 4-aminobutyrate aminotransferase / (S)-3-amino-2-methylpropionate transaminase / 5-aminovalerate transaminase: gabT (MUG94_14330).

Compounds on the reference map, across all species:
Acetyl-CoA; Thiamin diphosphate; Succinyl-CoA; Propanoyl-CoA; L-Leucine; 3-Methyl-2-oxobutanoic acid; Acetoacetate; L-Valine; 4-Methyl-2-oxopentanoate; Acetoacetyl-CoA; 2-Methyl-3-oxopropanoate; (S)-3-Hydroxy-3-methylglutaryl-CoA; L-Isoleucine; 2-Methylpropanoyl-CoA; (S)-3-Methyl-2-oxopentanoic acid; (S)-Methylmalonyl-CoA; (R)-3-Amino-2-methylpropanoate; (R)-Methylmalonyl-CoA; Methylmalonate; 3-Methylbutanoyl-CoA; 3-Methylcrotonyl-CoA; 3-Methylglutaconyl-CoA; L-3-Aminoisobutanoate; 2-Methylacetoacetyl-CoA; 2-Methylbut-2-enoyl-CoA; 2-Methylprop-2-enoyl-CoA; (2S,3S)-3-Hydroxy-2-methylbutanoyl-CoA; Branched chain fatty acid; 3-Hydroxyisovaleryl-CoA; (S)-3-Hydroxyisobutyryl-CoA; (S)-3-Hydroxyisobutyrate; (S)-Methylmalonate semialdehyde; Enzyme N6-(lipoyl)lysine; Enzyme N6-(dihydrolipoyl)lysine; 3-Methyl-1-hydroxybutyl-ThPP; [Dihydrolipoyllysine-residue (2-methylpropanoyl)transferase] S-(3-methylbutanoyl)dihydrolipoyllysine; 2-Methyl-1-hydroxypropyl-ThPP; [Dihydrolipoyllysine-residue (2-methylpropanoyl)transferase] S-(2-methylpropanoyl)dihydrolipoyllysine; 2-Methyl-1-hydroxybutyl-ThPP; [Dihydrolipoyllysine-residue (2-methylpropanoyl)transferase] S-(2-methylbutanoyl)dihydrolipoyllysine; (S)-2-Methylbutanoyl-CoA; 3-Hydroxyisovalerate

Name of this pathway: Valine, leucine and isoleucine degradation - Arthrobacter gengyunqii
KEGG pathway ageg00280
Class: Metabolism > Amino acid metabolism

Related pathways:
* Citrate cycle (TCA cycle); Pyrimidine metabolism; Valine, leucine and isoleucine biosynthesis; Propanoate metabolism; Terpenoid backbone biosynthesis
